Organism: Rhodocyclus tenuis. Proteins placed by automatic annotation (unreviewed entries).

Sub-pathway: FMN from riboflavin (ATP route)
Step 1 of 1: riboflavin kinase (EC 2.7.1.26); FAD synthase (EC 2.7.7.2). Genes: GGD90_001100 (A0A840FXB2)
  riboflavin + ATP = FMN + ADP + H(+) [RHEA:14357]
  FMN + ATP + H(+) = FAD + diphosphate [RHEA:17237]

Pathway: FMN biosynthesis (cofactor biosynthesis) in Rhodocyclus tenuis.
